N(7)-methylguanine-tRNA biosynthesis in Pseudarcicella hirudinis

Class: tRNA modification. Proteins placed by automatic annotation (unreviewed entries).

Member: tRNA (guanine(46)-N(7))-methyltransferase (EC 2.1.1.33). Genes: trmB (SAMN04515674_101348, A0A1I5MM56)
  guanosine(46) in tRNA + S-adenosyl-L-methionine = N(7)-methylguanosine(46) in tRNA + S-adenosyl-L-homocysteine [RHEA:42708]
